Prostaglandin biosynthesis in Erpetoichthys calabaricus

Class: Lipid metabolism. Proteins placed by automatic annotation (unreviewed entries).

Member: prostaglandin-E synthase (EC 5.3.99.3). Genes: PTGES2 (A0A8C4X8J2)
  prostaglandin H2 = prostaglandin E2 [RHEA:12893]
  prostaglandin H2 = (12S)-hydroxy-(5Z,8E,10E)-heptadecatrienoate + malonaldehyde [RHEA:48644]
Member. Genes: PTGS1 (A0A8C4SIP7)
  (9Z,12Z)-octadecadienoate + AH2 + O2 = (9R)-hydroxy-(10E,12Z)-octadecadienoate + A + H2O [RHEA:75447]
  (9Z,12Z)-octadecadienoate + AH2 + O2 = (13S)-hydroxy-(9Z,11E)-octadecadienoate + A + H2O [RHEA:75451]
  (9Z,12Z)-octadecadienoate + AH2 + O2 = (13R)-hydroxy-(9Z,11E)-octadecadienoate + A + H2O [RHEA:75455]
  (9Z,12Z)-octadecadienoate + AH2 + O2 = (9S)-hydroxy-(10E,12Z)-octadecadienoate + A + H2O [RHEA:75459]
Member. Genes: PTGS2 (A0A8C4SQN7)
  (9Z,12Z)-octadecadienoate + AH2 + O2 = (13S)-hydroxy-(9Z,11E)-octadecadienoate + A + H2O [RHEA:75451]
  (9Z,12Z)-octadecadienoate + AH2 + O2 = (13R)-hydroxy-(9Z,11E)-octadecadienoate + A + H2O [RHEA:75455]
  (9Z,12Z)-octadecadienoate + AH2 + O2 = (9S)-hydroxy-(10E,12Z)-octadecadienoate + A + H2O [RHEA:75459]
  (9Z,12Z)-octadecadienoate + AH2 + O2 = (9R)-hydroxy-(10E,12Z)-octadecadienoate + A + H2O [RHEA:75447]
